Glycerol degradation via glycerol kinase pathway in Bombilactobacillus mellifer

Class: Polyol metabolism. Proteins placed by automatic annotation (unreviewed entries).

Sub-pathway: sn-glycerol 3-phosphate from glycerol
Step 1 of 1: glycerol kinase (EC 2.7.1.30). Genes: glpK (JG30_08500, A0A0F4LTV4)
  glycerol + ATP = sn-glycerol 3-phosphate + ADP + H(+) [RHEA:21644]
